A KEGG organism pathway
Organism: Promicromonospora sp. Populi (Prokaryotes > Bacteria > Actinomycetota > Promicromonospora)
Projected from a reference pathway through KEGG orthologs, so not all of it need apply to this organism.
Only part of this genome's gene assignments is listed here.

Genes
* AB1046_06185: anthranilate synthase component I [K01657; EC 4.1.3.27]
* AB1046_13420: ABC transporter ATP-binding protein [K01996]
* AB1046_07410: ABC transporter permease [K02054]
* AB1046_07395: extracellular solute-binding protein [K02055]
* secA (AB1046_12205): preprotein translocase subunit SecA [K03070; EC 7.4.2.8]
* secE (AB1046_19720): preprotein translocase subunit SecE [K03073]
* secG (AB1046_05885): preprotein translocase subunit SecG [K03075]
* secY (AB1046_19915): preprotein translocase subunit SecY [K03076]
* ffh (AB1046_00825): signal recognition particle subunit SRP54 [K03106; EC 3.6.5.4]
* ftsY (AB1046_00805): fused signal recognition particle receptor [K03110]
* yajC (AB1046_06490): preprotein translocase subunit YajC [K03210]
* yidC (AB1046_16385): YidC/Oxa1 family membrane protein insertase [K03217]
* AB1046_06070: dipeptide ABC transporter ATP-binding protein [K10823]
* AB1046_13030: ABC transporter ATP-binding protein [K10823]
* ribD (AB1046_04180): diaminohydroxyphosphoribosylaminopyrimidine deaminase / 5-amino-6-(5-phosphoribosylamino)uracil reductase [K11752; EC 3.5.4.26, 1.1.1.193]
* AB1046_11910: ABC transporter permease [K15582]
* AB1046_04800: ABC transporter ATP-binding protein [K15583]

Name of this pathway: Quorum sensing - Promicromonospora sp. Populi
KEGG pathway prou02024
Class: Cellular Processes > Cellular community - prokaryotes

Quorum sensing (QS) is a regulatory system that allows bacteria to share information about cell density and adjust gene expression accordingly. All QS bacteria produce and release chemical signal molecules called autoinducers (AIs) that increase in concentration as a function of cell density. The most commonly studied AIs belong to one of the following three categories: acylated homoserine lactones, also referred to as AI-1, used by Gram-negative bacteria; peptide signals, used by Gram-positive bacteria; and AI-2, used by both Gram-negative and Gram-positive bacteria. QS can be divided into at least 4 steps: production of AIs by the bacterial cell; release of AIs, either actively or passively, into the surrounding environment; recognition of AIs by specific receptors; and leading to changes in gene regulation once they exceed a threshold concentration. The processes controlled by QS include virulence, competence, conjugation, antibiotic production, motility, sporulation, and biofilm formation.
